FMN biosynthesis in Roseovarius nubinhibens ISM

Class: Cofactor biosynthesis. Proteins placed by automatic annotation (unreviewed entries).

Sub-pathway: FMN from riboflavin (ATP route)
Step 1 of 1: riboflavin kinase (EC 2.7.1.26); FAD synthase (EC 2.7.7.2). Genes: ISM_11795 (A3SRP6)
  riboflavin + ATP = FMN + ADP + H(+) [RHEA:14357]
  FMN + ATP + H(+) = FAD + diphosphate [RHEA:17237]
